Organism: Populus trichocarpa
Source: PlantGSEA

Genes (2):
- Potri.004G190400
- Potri.009G151500

Set: KEGG_SERINE/THREONINE-PROTEIN_KINASE_SRPK3
serine/threonine-protein kinase SRPK3
